# A6IT34
Organism: Rattus norvegicus (translated from human by orthology)
Evidence: text mining, prediction, high-throughput screens or automatic expansion of pathway diagrams; not curated as such by hand
Identifier: A6IT34

Text-mined or predicted regulation:
1. Transcription factors without a cited paper, each regulates transcription of A6IT34: A0A8I5ZMQ8, Mitf, Runx1, Tfap2c [PAZAR, ReMap, DoRothEA confidence B]; A0A8I5ZY95, A0A8I6AMA1, A0A8I6GBK7, A6HC66, A6HL66, A6I0N3, A6ILF7, A6IUK8, A6JDG0, A6JL60, A6K0R2, A6KCI3, Ascl1, Atf7, E2f6, Erg, Esrra, Etv1, Ikzf1, Mafb, Meis1, Myod1, Nfyb, Pdx1, Pknox1, Prdm14, Q6MG87, Sox6, Stat5b, Tcf3, Twist1, Usf2, Zbtb7a, Zfp1007l1, Zfp263, Zfp273l-ps1, Zkscan1, Znf143, Znf24 [ReMap, DoRothEA confidence D]; A6JNT8, A6KID6, Cebpb, Gata2, Jun, Jund, Taf1, Tbp [ENCODE-distal]; Egr1 [JASPAR, PAZAR, DoRothEA confidence C]; Esr1 [ARACNe-GTEx, PAZAR, DoRothEA confidence D]; Ets1, Fos, Foxa1, Gata3, Hnf4a, Spi1 [PAZAR, DoRothEA confidence D]; Fli1, Meis2, Rara [ARACNe-GTEx, ReMap, DoRothEA confidence C]; Max, Myc, Tal1 [ENCODE-distal, ReMap, DoRothEA confidence D]